MapMan bin: Coenzyme metabolism > tetrahydrofolate metabolism > tetrahydrofolate (THF) interconversions
Species: Arabidopsis thaliana
Database: MapMan bin assignment (PLAZA 5.0)
Identifier: 7.5.7
Parent bin: Coenzyme metabolism > tetrahydrofolate metabolism
Child terms with annotated genes: Coenzyme metabolism > tetrahydrofolate metabolism > tetrahydrofolate (THF) interconversions > 10-formyl-THF synthetase (1); Coenzyme metabolism > tetrahydrofolate metabolism > tetrahydrofolate (THF) interconversions > bifunctional 5,10-methylene-THF dehydrogenase and 5,10-methenyl-THF cyclohydrolase (4); Coenzyme metabolism > tetrahydrofolate metabolism > tetrahydrofolate (THF) interconversions > 5,10-methenyl-THF synthetase (1); Coenzyme metabolism > tetrahydrofolate metabolism > tetrahydrofolate (THF) interconversions > 5,10-methylene-THF reductase (2); Coenzyme metabolism > tetrahydrofolate metabolism > tetrahydrofolate (THF) interconversions > 5-formyl-THF cycloligase (1)

Coenzyme metabolism > tetrahydrofolate metabolism > tetrahydrofolate (THF) interconversions > 10-formyl-THF synthetase (1):
THFS

Coenzyme metabolism > tetrahydrofolate metabolism > tetrahydrofolate (THF) interconversions > bifunctional 5,10-methylene-THF dehydrogenase and 5,10-methenyl-THF cyclohydrolase (4):
EMB3127, AT2G38660, AT4G00600, AT3G12290

Coenzyme metabolism > tetrahydrofolate metabolism > tetrahydrofolate (THF) interconversions > 5,10-methenyl-THF synthetase (1):
- COG0212 (NagB/RpiA/CoA transferase-like superfamily protein)

Coenzyme metabolism > tetrahydrofolate metabolism > tetrahydrofolate (THF) interconversions > 5,10-methylene-THF reductase (2):
MTHFR1, MTHFR2

Coenzyme metabolism > tetrahydrofolate metabolism > tetrahydrofolate (THF) interconversions > 5-formyl-THF cycloligase (1):
5-FCL
